Methane metabolism - Kluyveromyces lactis
KEGG pathway kla00680
Organism: Kluyveromyces lactis (Eukaryotes > Fungi > Ascomycetes > Saccharomycetes)
The steps and any description are KEGG's general ones. This genome's genes are matched to them by orthology.
Class: Metabolism > Energy metabolism

Serine biosynthesis, glycerate-3P => serine (module M00020, complete in this genome)
(1) 3-Phospho-D-glycerate => 3-Phosphonooxypyruvate. 3-Phospho-D-glycerate + NAD+ <=> 3-Phosphonooxypyruvate + NADH + H+ (R01513, EC 1.1.1.95). Catalysed by D-3-phosphoglycerate dehydrogenase / 2-oxoglutarate reductase: KLLA0_C09306g.
(2) 3-Phosphonooxypyruvate => O-Phospho-L-serine. O-Phospho-L-serine + 2-Oxoglutarate <=> 3-Phosphonooxypyruvate + L-Glutamate (R04173, EC 2.6.1.52). Catalysed by phosphoserine aminotransferase: KLLA0_C04818g.
(3) O-Phospho-L-serine => L-Serine. O-Phospho-L-serine + H2O <=> L-Serine + Orthophosphate (R00582, EC 3.1.3.3). Catalysed by phosphoserine phosphatase: KLLA0_E16369g.

Formaldehyde assimilation, xylulose monophosphate pathway (module M00344, partly present)
(1) Formaldehyde => Glycerone. Reaction R01440. No gene is listed for this step.
(2) Glycerone => Glycerone phosphate. ATP + Glycerone <=> ADP + Glycerone phosphate (R01011, EC 2.7.1.29). Catalysed by triose/dihydroxyacetone kinase / FAD-AMP lyase (cyclizing): KLLA0_B04884g.
(3) Glycerone phosphate <=> D-Fructose 1,6-bisphosphate. D-Fructose 1,6-bisphosphate <=> Glycerone phosphate + D-Glyceraldehyde 3-phosphate (R01068, EC 4.1.2.13). Catalysed by fructose-bisphosphate aldolase, class II: KLLA0_E07569g.
(4) D-Fructose 1,6-bisphosphate => D-Fructose 6-phosphate. D-Fructose 1,6-bisphosphate + H2O <=> D-Fructose 6-phosphate + Orthophosphate (R00762, EC 3.1.3.11). Catalysed by fructose-1,6-bisphosphatase I: KLLA0_E01211g.

Further reactions
  Glycine => L-Serine. 5,10-Methylenetetrahydrofolate + Glycine + H2O <=> Tetrahydrofolate + L-Serine (R00945, EC 2.1.2.1). Catalysed by glycine hydroxymethyltransferase: KLLA0_F08921g, KLLA0_F01210g.
  L-Serine => Hydroxypyruvate. L-Serine + Glyoxylate <=> Hydroxypyruvate + Glycine (R00588, EC 2.6.1.45). Catalysed by alanine-glyoxylate transaminase / serine-glyoxylate transaminase / serine-pyruvate transaminase: KLLA0_F08954g.
  2-Phospho-D-glycerate <=> Phosphoenolpyruvate. 2-Phospho-D-glycerate <=> Phosphoenolpyruvate + H2O (R00658, EC 4.2.1.11). Catalysed by enolase 1/2/3: KLLA0_A09185g.
  Acetate <=> Acetyl-CoA. ATP + Acetate + CoA <=> AMP + Diphosphate + Acetyl-CoA (R00235, EC 6.2.1.1). Catalysed by acetyl-CoA synthetase: KLLA0_D17336g, KLLA0_A03333g.
  D-Fructose 6-phosphate => D-Fructose 1,6-bisphosphate. ATP + D-Fructose 6-phosphate <=> ADP + D-Fructose 1,6-bisphosphate (R00756, EC 2.7.1.11). Catalysed by 6-phosphofructokinase 1: KLLA0_F06248g, KLLA0_A05544g.
  L-Serine => 5,10-Methylenetetrahydromethanopterin. L-Serine + 5,6,7,8-Tetrahydromethanopterin <=> 5,10-Methylenetetrahydromethanopterin + Glycine + H2O (R09099, EC 2.1.2.1). Catalysed by glycine hydroxymethyltransferase: KLLA0_F08921g, KLLA0_F01210g.
  2-Phospho-D-glycerate <=> 3-Phospho-D-glycerate (R01518, EC 5.4.2.11). Catalysed by 2,3-bisphosphoglycerate-dependent phosphoglycerate mutase: KLLA0_E11859g, KLLA0_C04081g.
  S-(Hydroxymethyl)glutathione => S-Formylglutathione. S-(Hydroxymethyl)glutathione + NAD+ <=> S-Formylglutathione + NADH + H+ (R06983, EC 1.1.1.284). Catalysed by S-(hydroxymethyl)glutathione dehydrogenase / alcohol dehydrogenase: KLLA0_D12342g.
  S-Formylglutathione => Formate. S-Formylglutathione + H2O <=> Formate + Glutathione (R00527, EC 3.1.2.12). Catalysed by S-formylglutathione hydrolase: KLLA0_F01947g.

Modules complete in this genome
  Serine biosynthesis, glycerate-3P => serine (M00020)
